Thiamine biosynthesis in Abyssogena phaseoliformis symbiont OG214

Genome GCF_016592595.1 (Gammaproteobacteria); 6 of 11 orthologous groups present.

- ThiC, 4-amino-2-methyl-5-hydroxymethylpyrimidine (HMP) synthase ThiC (COG0422; EC 4.1.99.17): CVPH_RS02375 (WP_281064663.1, 622 aa)
  5-amino-1-(5-phospho-beta-D-ribosyl)imidazole + S-adenosyl-L-methionine = 4-amino-2-methyl-5-(phosphooxymethyl)pyrimidine + CO + 5'-deoxyadenosine + formate + L-methionine + 3 H(+)
- ThiD, Hydroxymethylpyrimidine/phosphomethylpyrimidine kinase (COG0351; EC 2.7.1.49;EC 2.7.4.7): CVPH_RS07300 (WP_201341113.1, 250 aa)
  4-amino-5-hydroxymethyl-2-methylpyrimidine + ATP = 4-amino-2-methyl-5-(phosphooxymethyl)pyrimidine + ADP + H(+); 4-amino-2-methyl-5-(phosphooxymethyl)pyrimidine + ATP = 4-amino-2-methyl-5-(diphosphooxymethyl)pyrimidine + ADP
- ThiS, Sulfur carrier protein ThiS (COG2104): CVPH_RS06840 (WP_201341016.1, 66 aa)
- ThiE, Thiamine monophosphate synthase (COG0352; EC 2.5.1.3): CVPH_RS08615 (WP_225879697.1, 208 aa), CVPH_RS09165 (WP_201341413.1, 307 aa)
  (1) 2-[(2R,5Z)-2-carboxy-4-methylthiazol-5(2H)-ylidene]ethyl phosphate + 4-amino-2-methyl-5-(diphosphooxymethyl)pyrimidine + 2 H(+) = thiamine phosphate + CO2 + diphosphate. (2) 2-(2-carboxy-4-methylthiazol-5-yl)ethyl phosphate + 4-amino-2-methyl-5-(diphosphooxymethyl)pyrimidine + 2 H(+) = thiamine phosphate + CO2 + diphosphate. (3) 4-methyl-5-(2-phosphooxyethyl)-thiazole + 4-amino-2-methyl-5-(diphosphooxymethyl)pyrimidine + H(+) = thiamine phosphate + diphosphate
- ThiG, Thiazole synthase ThiGH, ThiG subunit (COG2022; EC 2.8.1.10): CVPH_RS06525 (WP_281064679.1, 260 aa)
  [ThiS sulfur-carrier protein]-C-terminal-Gly-aminoethanethioate + 2-iminoacetate + 1-deoxy-D-xylulose 5-phosphate = [ThiS sulfur-carrier protein]-C-terminal Gly-Gly + 2-[(2R,5Z)-2-carboxy-4-methylthiazol-5(2H)-ylidene]ethyl phosphate + 2 H2O + H(+)
- ThiL, Thiamine monophosphate kinase (COG0611; EC 2.7.4.16): CVPH_RS02460 (WP_201341925.1, 309 aa)
  thiamine phosphate + ATP = thiamine diphosphate + ADP
Not found in this genome: ThiI (COG0301), ThiH (COG1060), ThiM (COG2145), ThiN (COG1564), ThiR (COG1992)
